Organism: Homo sapiens
Evidence: text mining, prediction, high-throughput screens or automatic expansion of pathway diagrams; not curated as such by hand

Text-mined or predicted regulation:
- Transcription factors without a cited paper, each regulates transcription of [this gene product]: CEBPA, ETS1, GATA3, HNF4A, SPI1, STAT1 [PAZAR, DoRothEA confidence D]; TEAD2 [ARACNe-GTEx, ReMap, DoRothEA confidence C]

Target: ATP6V1A
Identifier: P38606
Protein name: V-type proton ATPase catalytic subunit A